MapMan bin: Protein homeostasis > ubiquitin-proteasome system > membrane-associated protein degradation > CDC48-NPL4-UFD1 chaperone complex > component UFD1
Species: Chlamydomonas reinhardtii
Database: MapMan bin assignment (PLAZA 5.0)
Identifier: 19.2.4.1.2
Parent bin: Protein homeostasis > ubiquitin-proteasome system > membrane-associated protein degradation > CDC48-NPL4-UFD1 chaperone complex

Genes assigned to this bin (1):
- CHLRE_14g613350v5 (uncharacterized protein)
